Riboflavin biosynthesis in Ruegeria marisrubri

Class: Cofactor biosynthesis. Proteins placed by automatic annotation (unreviewed entries).

Sub-pathway: 2-hydroxy-3-oxobutyl phosphate from D-ribulose 5-phosphate
Step 1 of 1: 3,4-dihydroxy-2-butanone-4-phosphate synthase (EC 4.1.99.12). Genes: ribB (AVO45_05935, A0A0X3TXY6)
  D-ribulose 5-phosphate = (2S)-2-hydroxy-3-oxobutyl phosphate + formate + H(+) [RHEA:18457]

Sub-pathway: 5-amino-6-(D-ribitylamino)uracil from GTP
Step 1 of 4: GTP cyclohydrolase II (EC 3.5.4.25). Genes: ribA (AVO45_16760, A0A0X3UEV1)
  GTP + 4 H2O = 2,5-diamino-6-hydroxy-4-(5-phosphoribosylamino)-pyrimidine + formate + 2 phosphate + 3 H(+) [RHEA:23704]
Step 2 of 4: diaminohydroxyphosphoribosylaminopyrimidine deaminase (EC 3.5.4.26); 5-amino-6-(5-phosphoribosylamino)uracil reductase (EC 1.1.1.193). Genes: AVO45_05900 (A0A0X3TY05)
  2,5-diamino-6-hydroxy-4-(5-phosphoribosylamino)-pyrimidine + H2O + H(+) = 5-amino-6-(5-phospho-D-ribosylamino)uracil + NH4(+) [RHEA:21868]
  5-amino-6-(5-phospho-D-ribitylamino)uracil + NADP(+) = 5-amino-6-(5-phospho-D-ribosylamino)uracil + NADPH + H(+) [RHEA:17845]

Sub-pathway: riboflavin from 2-hydroxy-3-oxobutyl phosphate and 5-amino-6-(D-ribitylamino)uracil
Step 1 of 2: 6,7-dimethyl-8-ribityllumazine synthase (EC 2.5.1.78). Genes: ribH (AVO45_05940, A0A0X3TZ70)
  (2S)-2-hydroxy-3-oxobutyl phosphate + 5-amino-6-(D-ribitylamino)uracil = 6,7-dimethyl-8-(1-D-ribityl)lumazine + phosphate + 2 H2O + H(+) [RHEA:26152]
